A KEGG organism pathway
Organism: Entomomonas asaccharolytica (Prokaryotes > Bacteria > other Gammaproteobacteria > Entomomonas)
Derived from the reference map by orthology, which does not show that the pathway is active here.

## Genes
JHT90_01555: TolC family outer membrane protein [K12340]
JHT90_12680: type II/IV secretion system protein [K02454; EC 7.4.2.8]
secD (JHT90_07180): protein translocase subunit SecD [K03072]
secF (JHT90_07185): protein translocase subunit SecF [K03074]
secE (JHT90_13385): preprotein translocase subunit SecE [K03073]
secG (JHT90_05335): preprotein translocase subunit SecG [K03075]
secY (JHT90_14145): preprotein translocase subunit SecY [K03076]
yajC (JHT90_07175): preprotein translocase subunit YajC [K03210]
yidC (JHT90_15165): membrane protein insertase YidC [K03217]
secA (JHT90_10155): preprotein translocase subunit SecA [K03070; EC 7.4.2.8]
ftsY (JHT90_13860): signal recognition particle-docking protein FtsY [K03110]
secB (JHT90_00985): protein-export chaperone SecB [K03071]
ffh (JHT90_03030): signal recognition particle protein [K03106; EC 3.6.5.4]
tssI (JHT90_00275): type VI secretion system tip protein VgrG [K11904]
tssI (JHT90_01850): type VI secretion system tip protein VgrG [K11904]
tssI (JHT90_01930): type VI secretion system tip protein VgrG [K11904]
tssI (JHT90_01935): type VI secretion system tip protein VgrG [K11904]
tssI (JHT90_02090): type VI secretion system tip protein VgrG [K11904]
tssI (JHT90_04140): type VI secretion system tip protein VgrG [K11904]
tssI (JHT90_04415): type VI secretion system tip protein VgrG [K11904]
tssI (JHT90_06485): type VI secretion system tip protein VgrG [K11904]
tssI (JHT90_08930): type VI secretion system tip protein VgrG [K11904]
tssI (JHT90_09590): type VI secretion system tip protein VgrG [K11904]
tssI (JHT90_10190): type VI secretion system tip protein VgrG [K11904]
tssI (JHT90_10275): type VI secretion system tip protein VgrG [K11904]
tssI (JHT90_10355): type VI secretion system tip protein VgrG [K11904]
tssI (JHT90_10390): type VI secretion system tip protein VgrG [K11904]
tssI (JHT90_11440): type VI secretion system tip protein VgrG [K11904]
tssI (JHT90_11730): type VI secretion system tip protein VgrG [K11904]
tssI (JHT90_13985): type VI secretion system tip protein VgrG [K11904]
JHT90_01845: Hcp family type VI secretion system effector [K11903]
tssJ (JHT90_01815): type VI secretion system lipoprotein TssJ [K11906]
tssM (JHT90_01830): type VI secretion system membrane subunit TssM [K11891]
icmH (JHT90_01825): type IVB secretion system protein IcmH/DotU [K11892]
JHT90_01795: AAA family ATPase [K11907]
JHT90_01835: serine/threonine-protein phosphatase [K11915; EC 3.1.3.16]

This pathway is Bacterial secretion system - Entomomonas asaccharolytica.
KEGG pathway eaz03070
Class: Environmental Information Processing > Membrane transport

Gram-negative bacteria secrete a wide range of proteins whose functions include biogenesis of organelles, such as pilli and flagella, nutrient acquisition, virulence, and efflux of drugs and other toxins. Six distinct secretion systems have been shown to mediate protein export through the inner and outer membranes of Gram-negative bacteria. These pathways are highly conserved throughout the Gram-negative bacterial species. In Gram-positive bacteria, secreted proteins are commonly translocated across the single membrane by the Sec pathway or the two-arginine (Tat) pathway.
